Photosynthesis > photophosphorylation > chlororespiration > NADH dehydrogenase-like (NDH) complex > assembly and maintenance > assembly factor (CRR6)
Glycine max, MapMan bin assignment (PLAZA 5.0)

Identifier: 1.1.8.1.6.5
Parent bin: Photosynthesis > photophosphorylation > chlororespiration > NADH dehydrogenase-like (NDH) complex > assembly and maintenance

Genes assigned to this bin (2):
- LOC100526934 (uncharacterized LOC100526934)
- LOC100810072 (protein CHLORORESPIRATORY REDUCTION 6, chloroplastic)
